# RNA processing > pre-mRNA splicing > U6-associated LSm accessory ribonucleoprotein complex > component LSm4

Organism: Avicennia marina
Source: MapMan bin assignment (PLAZA 5.0)

Genes assigned to this bin (2):
- MSTRG.21624
- MSTRG.16392

Identifier: 16.2.3.4
Parent bin: RNA processing > pre-mRNA splicing > U6-associated LSm accessory ribonucleoprotein complex
